Organism: Mus musculus (translated from human by orthology)

Regulation collected from pathway and interaction resources:
- Foxp3 (Forkhead box protein P3) regulates transcription of [this gene product] [HTRIdb; PMID 20554955]
- Binding partners, no direction known: Aoc1 [CA1, Cui2007, Wang; PMID 12654920]; Git1 [HPRD, Lit-BM-17; PMID 12473661]

Target: Pclo
Identifier: Q9QYX7
Protein name: Protein piccolo